Organism: Lutibacter maritimus. Proteins placed by automatic annotation (unreviewed entries).

Sub-pathway: FAD from FMN
Step 1 of 1: FAD synthase (EC 2.7.7.2); riboflavin kinase (EC 2.7.1.26). Genes: SAMN04488006_0922 (A0A1I6PD46)
  FMN + ATP + H(+) = FAD + diphosphate [RHEA:17237]
  riboflavin + ATP = FMN + ADP + H(+) [RHEA:14357]

Pathway: FAD biosynthesis (cofactor biosynthesis) in Lutibacter maritimus.
